A KEGG organism pathway
Organism: Protobothrops mucrosquamatus (Taiwan habu) (Eukaryotes > Animals > Reptiles > Squamata)
Derived from the reference map by orthology, which does not show that the pathway is active here.

[Reaction sequence 1]
1. alpha-D-Glucose => alpha-D-Glucose 6-phosphate. ATP + alpha-D-Glucose <=> ADP + alpha-D-Glucose 6-phosphate (R01786, EC 2.7.1.1, 2.7.1.2). Catalysed by hexokinase: HK1 (107293789), HKDC1 (107293790), 107283257, 107291532; glucokinase: GCK (107286239). Alternatively: alpha-D-Glucose + ADP <=> alpha-D-Glucose 6-phosphate + AMP (R09085, EC 2.7.1.147). Catalysed by ADP-dependent glucokinase: ADPGK (107297693).
2. alpha-D-Glucose 6-phosphate <=> D-Fructose 6-phosphate (R13199, EC 5.3.1.9). Catalysed by glucose-6-phosphate isomerase: GPI (107284083).
3. D-Fructose 6-phosphate => D-Fructose 1,6-bisphosphate. ATP + D-Fructose 6-phosphate <=> ADP + D-Fructose 1,6-bisphosphate (R00756, EC 2.7.1.11). Catalysed by 6-phosphofructokinase 1: PFKP (107283952), PFKL (107285874), PFKM (107288505).
4. D-Fructose 1,6-bisphosphate <=> Glycerone phosphate + D-Glyceraldehyde 3-phosphate (R01068, EC 4.1.2.13). Catalysed by fructose-bisphosphate aldolase, class I: ALDOB (107298174), 107298841, 107282704.
5. Glycerone phosphate <=> D-Glyceraldehyde 3-phosphate. D-Glyceraldehyde 3-phosphate <=> Glycerone phosphate (R01015, EC 5.3.1.1). Catalysed by triosephosphate isomerase (TIM): TPI1 (107285775).
6. D-Glyceraldehyde 3-phosphate <=> 3-Phospho-D-glyceroyl phosphate. D-Glyceraldehyde 3-phosphate + Orthophosphate + NAD+ <=> 3-Phospho-D-glyceroyl phosphate + NADH + H+ (R01061, EC 1.2.1.12). Catalysed by glyceraldehyde 3-phosphate dehydrogenase (phosphorylating): GAPDH (107285760); glyceraldehyde-3-phosphate dehydrogenase (phosphorylating), spermatogenic: GAPDHS (107292636).
7. 3-Phospho-D-glyceroyl phosphate <=> 3-Phospho-D-glycerate. ATP + 3-Phospho-D-glycerate <=> ADP + 3-Phospho-D-glyceroyl phosphate (R01512, EC 2.7.2.3). Catalysed by phosphoglycerate kinase: PGK1 (107284626).
8. 3-Phospho-D-glycerate <=> 2-Phospho-D-glycerate. 2-Phospho-D-glycerate <=> 3-Phospho-D-glycerate (R01518, EC 5.4.2.11). Catalysed by 2,3-bisphosphoglycerate-dependent phosphoglycerate mutase: PGAM1 (107294240), PGAM2 (107286246); bisphosphoglycerate/phosphoglycerate mutase: BPGM (107294354).
9. 2-Phospho-D-glycerate <=> Phosphoenolpyruvate. 2-Phospho-D-glycerate <=> Phosphoenolpyruvate + H2O (R00658, EC 4.2.1.11). Catalysed by enolase 1/2/3: ENO3 (107285047), ENO2 (107285812), ENO1 (107292361); enolase 4: ENO4 (107286793).
10. Phosphoenolpyruvate => Pyruvate. ATP + Pyruvate <=> ADP + Phosphoenolpyruvate (R00200, EC 2.7.1.40). Catalysed by pyruvate kinase: 107301553, PKM (107297915); pyruvate kinase isozymes R/L: PKLR (107297021).

[Reaction sequence 2]
1. Oxaloacetate => Phosphoenolpyruvate. GTP + Oxaloacetate <=> GDP + Phosphoenolpyruvate + CO2 (R00431, EC 4.1.1.32). Catalysed by phosphoenolpyruvate carboxykinase (GTP): PCK2 (107293099), 107292144. Alternatively: ITP + Oxaloacetate <=> IDP + Phosphoenolpyruvate + CO2 (R00726, EC 4.1.1.32). Catalysed by phosphoenolpyruvate carboxykinase (GTP): PCK2, 107292144.
2. Phosphoenolpyruvate <=> 2-Phospho-D-glycerate. Reaction R00658 (ENO3, ENO2, ENO1, ENO4), as in step 9 of reaction sequence 1.
3. 2-Phospho-D-glycerate <=> 3-Phospho-D-glycerate. Reaction R01518 (PGAM1, PGAM2, BPGM), as in step 8 of reaction sequence 1.
4. 3-Phospho-D-glycerate <=> 3-Phospho-D-glyceroyl phosphate. Reaction R01512 (PGK1), as in step 7 of reaction sequence 1.
5. 3-Phospho-D-glyceroyl phosphate <=> D-Glyceraldehyde 3-phosphate. Reaction R01061 (GAPDH, GAPDHS), as in step 6 of reaction sequence 1.
6. D-Glyceraldehyde 3-phosphate <=> Glycerone phosphate. Reaction R01015 (TPI1), as in step 5 of reaction sequence 1.
7. Glycerone phosphate + D-Glyceraldehyde 3-phosphate <=> D-Fructose 1,6-bisphosphate. Reaction R01068 (ALDOB, 107298841, 107282704), as in step 4 of reaction sequence 1.
8. D-Fructose 1,6-bisphosphate => D-Fructose 6-phosphate. D-Fructose 1,6-bisphosphate + H2O <=> D-Fructose 6-phosphate + Orthophosphate (R00762, EC 3.1.3.11). Catalysed by fructose-1,6-bisphosphatase I: 107298632, FBP1 (107291722).

[Reaction sequence 3]
1. Pyruvate + Thiamin diphosphate => 2-(alpha-Hydroxyethyl)thiamine diphosphate. Pyruvate + Thiamin diphosphate <=> 2-(alpha-Hydroxyethyl)thiamine diphosphate + CO2 (R00014, EC 1.2.4.1). Catalysed by pyruvate dehydrogenase E1 component subunit alpha: PDHA1 (107295966); pyruvate dehydrogenase E1 component subunit beta: PDHB (107296582).
2. 2-(alpha-Hydroxyethyl)thiamine diphosphate + Enzyme N6-(lipoyl)lysine <=> [Dihydrolipoyllysine-residue acetyltransferase] S-acetyldihydrolipoyllysine + Thiamin diphosphate (R03270, EC 1.2.4.1). Catalysed by pyruvate dehydrogenase E1 component subunit alpha: PDHA1; pyruvate dehydrogenase E1 component subunit beta: PDHB.
3. [Dihydrolipoyllysine-residue acetyltransferase] S-acetyldihydrolipoyllysine <=> Acetyl-CoA + Enzyme N6-(dihydrolipoyl)lysine. Acetyl-CoA + Enzyme N6-(dihydrolipoyl)lysine <=> CoA + [Dihydrolipoyllysine-residue acetyltransferase] S-acetyldihydrolipoyllysine (R02569, EC 2.3.1.12). Catalysed by pyruvate dehydrogenase E2 component (dihydrolipoyllysine-residue acetyltransferase): DLAT (107284503).
Alternative to steps 1-3: Pyruvate => Acetyl-CoA. Pyruvate + CoA + NAD+ <=> Acetyl-CoA + CO2 + NADH + H+ (R00209, EC 1.2.1.104). Catalysed by pyruvate dehydrogenase E1 component subunit alpha: PDHA1; pyruvate dehydrogenase E1 component subunit beta: PDHB; dihydrolipoyl dehydrogenase: DLD (107299560); pyruvate dehydrogenase E2 component (dihydrolipoyllysine-residue acetyltransferase): DLAT.
4. Enzyme N6-(dihydrolipoyl)lysine <=> Enzyme N6-(lipoyl)lysine. Enzyme N6-(dihydrolipoyl)lysine + NAD+ <=> Enzyme N6-(lipoyl)lysine + NADH + H+ (R07618, EC 1.8.1.4). Catalysed by dihydrolipoyl dehydrogenase: DLD.

[Further reactions]
alpha-D-Glucose <=> beta-D-Glucose (R01602, EC 5.1.3.3). Catalysed by aldose 1-epimerase: GALM (107291905).
beta-D-Glucose => beta-D-Glucose 6-phosphate. ATP + beta-D-Glucose <=> ADP + beta-D-Glucose 6-phosphate (R01600, EC 2.7.1.1, 2.7.1.2). Catalysed by hexokinase: HK1, HKDC1, 107283257, 107291532; glucokinase: GCK.
beta-D-Glucose <=> beta-D-Glucose 6-phosphate. beta-D-Glucose + ADP <=> beta-D-Glucose 6-phosphate + AMP (R09086, EC 2.7.1.147). Catalysed by ADP-dependent glucokinase: ADPGK.
alpha-D-Glucose 6-phosphate => alpha-D-Glucose. alpha-D-Glucose 6-phosphate + H2O <=> alpha-D-Glucose + Orthophosphate (R01788, EC 3.1.3.9). Catalysed by glucose-6-phosphatase: 107285920, 107285935, G6PC3 (107282655).
alpha-D-Glucose 6-phosphate <=> beta-D-Glucose 6-phosphate (R02739, EC 5.3.1.9). Catalysed by glucose-6-phosphate isomerase: GPI.
alpha-D-Glucose 6-phosphate <=> beta-D-Fructose 6-phosphate (R02740, EC 5.3.1.9). Catalysed by glucose-6-phosphate isomerase: GPI.
3-Phospho-D-glyceroyl phosphate <=> 2,3-Bisphospho-D-glycerate (R01662, EC 5.4.2.4). Catalysed by bisphosphoglycerate/phosphoglycerate mutase: BPGM.
2,3-Bisphospho-D-glycerate <=> 3-Phospho-D-glycerate. 2,3-Bisphospho-D-glycerate + Protein histidine <=> 3-Phospho-D-glycerate + Protein N(tau)-phospho-L-histidine (R01516, EC 5.4.2.11). Catalysed by bisphosphoglycerate/phosphoglycerate mutase: BPGM.
2,3-Bisphospho-D-glycerate => 2-Phospho-D-glycerate. 2,3-Bisphospho-D-glycerate + H2O <=> 2-Phospho-D-glycerate + Orthophosphate (R09532, EC 3.1.3.80). Catalysed by multiple inositol-polyphosphate phosphatase / 2,3-bisphosphoglycerate 3-phosphatase: MINPP1 (107285106).
Acetate => Acetyl-CoA. ATP + Acetate + CoA <=> AMP + Diphosphate + Acetyl-CoA (R00235, EC 6.2.1.1). Catalysed by acetyl-CoA synthetase: ACSS1 (107284049), 107290494, ACSS2 (107285579).
Acetaldehyde <=> Acetate. Acetaldehyde + NAD+ + H2O <=> Acetate + NADH + H+ (R00710, EC 1.2.1.3). Catalysed by aldehyde dehydrogenase (NAD+): 107295857, 107298519, ALDH2 (107286957), ALDH16A1 (107282492); aldehyde dehydrogenase family 9 member A1: ALDH9A1 (107301157); aldehyde dehydrogenase family 7 member A1: ALDH7A1 (107283290).
Acetaldehyde <=> Acetate. Acetaldehyde + NADP+ + H2O <=> Acetate + NADPH + H+ (R00711, EC 1.2.1.5). Catalysed by aldehyde dehydrogenase (NAD(P)+): 107296165, 107296167, 107293630, 107296166.
(S)-Lactate <=> Pyruvate. (S)-Lactate + NAD+ <=> Pyruvate + NADH + H+ (R00703, EC 1.1.1.27). Catalysed by L-lactate dehydrogenase: LDHB (107297854), 107290711.
Ethanol <=> Acetaldehyde. Ethanol + NADP+ <=> Acetaldehyde + NADPH + H+ (R00746, EC 1.1.1.2). Catalysed by alcohol dehydrogenase (NADP+): AKR1A1 (107283429).
Ethanol <=> Acetaldehyde. Ethanol + NAD+ <=> Acetaldehyde + NADH + H+ (R00754, EC 1.1.1.1). Catalysed by S-(hydroxymethyl)glutathione dehydrogenase / alcohol dehydrogenase: 107288759; alcohol dehydrogenase 1/7: 107288760, 107288761, 107288762, 107288763.
D-Glucose 1-phosphate <=> alpha-D-Glucose 6-phosphate (R00959, EC 5.4.2.2). Catalysed by phosphoglucomutase: PGM1 (107287077); phosphoglucomutase / phosphopentomutase: 107298383, 107297471.

[Compounds on the reference map, across all species]
Pyruvate; Acetyl-CoA; D-Glucose; Acetate; Oxaloacetate; Thiamin diphosphate; Phosphoenolpyruvate; Acetaldehyde; D-Fructose 6-phosphate; D-Glucose 1-phosphate; Glycerone phosphate; D-Glyceraldehyde 3-phosphate; (S)-Lactate; 3-Phospho-D-glycerate; beta-D-Glucose; 3-Phospho-D-glyceroyl phosphate; alpha-D-Glucose; D-Fructose 1,6-bisphosphate; Ethanol; 2-Phospho-D-glycerate; alpha-D-Glucose 6-phosphate; 2,3-Bisphospho-D-glycerate; beta-D-Glucose 6-phosphate; Salicin; 2-(alpha-Hydroxyethyl)thiamine diphosphate; Arbutin; Arbutin 6-phosphate; Salicin 6-phosphate; Enzyme N6-(lipoyl)lysine; Enzyme N6-(dihydrolipoyl)lysine; [Dihydrolipoyllysine-residue acetyltransferase] S-acetyldihydrolipoyllysine

The pathway described above: Glycolysis / Gluconeogenesis - Protobothrops mucrosquamatus (Taiwan habu)
KEGG pathway pmur00010
Class: Metabolism > Carbohydrate metabolism

Glycolysis is the process of converting glucose into pyruvate and generating small amounts of ATP (energy) and NADH (reducing power). It is a central pathway that produces important precursor metabolites: six-carbon compounds of glucose-6P and fructose-6P and three-carbon compounds of glycerone-P, glyceraldehyde-3P, glycerate-3P, phosphoenolpyruvate, and pyruvate. Acetyl-CoA, another important precursor metabolite, is produced by oxidative decarboxylation of pyruvate. When the enzyme genes of this pathway are examined in completely sequenced genomes, the reaction steps of three-carbon compounds from glycerone-P to pyruvate form a conserved core module, which is found in almost all organisms and which sometimes contains operon structures in bacterial genomes. Gluconeogenesis is a synthesis pathway of glucose from noncarbohydrate precursors. It is essentially a reversal of glycolysis with minor variations of alternative paths.

[Modules complete in this genome]
Glycolysis, core module involving three-carbon compounds (M00002)
Gluconeogenesis, oxaloacetate => fructose-6P (M00003)
Glycolysis (Embden-Meyerhof pathway), glucose => pyruvate (M00001)
Pyruvate oxidation, pyruvate => acetyl-CoA (M00307)

[Related pathways]
Citrate cycle (TCA cycle); Pentose phosphate pathway; Starch and sucrose metabolism; Pyruvate metabolism; Propanoate metabolism
